Glycerophospholipid metabolism in Bradymonas sediminis

Class: Membrane lipid metabolism. Proteins placed by automatic annotation (unreviewed entries).

Member: glycerol-3-phosphate dehydrogenase [NAD(P)(+)] (EC 1.1.1.94); glycerol-3-phosphate dehydrogenase (NAD(+)) (EC 1.1.1.8). Genes: gpsA (DN745_15325, A0A2Z4FNR2)
  sn-glycerol 3-phosphate + NAD(+) = dihydroxyacetone phosphate + NADH + H(+) [RHEA:11092]
  sn-glycerol 3-phosphate + NADP(+) = dihydroxyacetone phosphate + NADPH + H(+) [RHEA:11096]
